# Glycerolipid metabolism - Sugiyamaella lignohabitans
KEGG pathway slb00561
Organism: Sugiyamaella lignohabitans (Eukaryotes > Fungi > Ascomycetes > Dipodascomycetes)
Derived from the reference map by orthology, which does not show that the pathway is active here.
Class: Metabolism > Lipid metabolism

Triacylglycerol biosynthesis (module M00089, complete in this genome):
(1) sn-Glycerol 3-phosphate => 1-Acyl-sn-glycerol 3-phosphate. sn-Glycerol 3-phosphate + Acyl-CoA <=> 1-Acyl-sn-glycerol 3-phosphate + CoA (R00851, EC 2.3.1.15). Catalysed by glycerol-3-phosphate O-acyltransferase / dihydroxyacetone phosphate acyltransferase: SCT1 (AWJ20_1421).
(2) 1-Acyl-sn-glycerol 3-phosphate => Phosphatidate. Phosphatidate + CoA <=> 1-Acyl-sn-glycerol 3-phosphate + Acyl-CoA (R02241, EC 2.3.1.51). Catalysed by lysophosphatidate acyltransferase: SLC1 (AWJ20_5112); lysophospholipid acyltransferase: ALE1 (AWJ20_2560); TAG lipase / steryl ester hydrolase / phospholipase A2 / LPA acyltransferase: TGL4 (AWJ20_3409).
(3) Phosphatidate => 1,2-Diacyl-sn-glycerol. Phosphatidate + H2O <=> 1,2-Diacyl-sn-glycerol + Orthophosphate (R02239, EC 3.1.3.4). Catalysed by phosphatidate phosphatase LPIN: PAH1 (AWJ20_2914).
(4) 1,2-Diacyl-sn-glycerol => Triacylglycerol. Triacylglycerol + CoA <=> 1,2-Diacyl-sn-glycerol + Acyl-CoA (R02251, EC 2.3.1.20). Catalysed by diacylglycerol O-acyltransferase 1: ARE2 (AWJ20_4739).

Acylglycerol degradation (module M00098, complete in this genome):
(1) Triacylglycerol => 1,2-Diacyl-sn-glycerol. Triacylglycerol + H2O <=> 1,2-Diacyl-sn-glycerol + Fatty acid (R02250, EC 3.1.1.3). Catalysed by triacylglycerol lipase: TGL2 (AWJ20_3934); TAG lipase / steryl ester hydrolase / phospholipase A2 / LPA acyltransferase: TGL4; TAG lipase / lysophosphatidylethanolamine acyltransferase: TGL3 (AWJ20_647); lipase ATG15: ATG15 (AWJ20_2832).
(2) 1,2-Diacyl-sn-glycerol => 1-Acylglycerol. 1,2-Diacyl-sn-glycerol + H2O <=> 1-Acylglycerol + Fatty acid (R02687, EC 3.1.1.3). Catalysed by triacylglycerol lipase: TGL2; TAG lipase / steryl ester hydrolase / phospholipase A2 / LPA acyltransferase: TGL4; TAG lipase / lysophosphatidylethanolamine acyltransferase: TGL3; lipase ATG15: ATG15.
(3) 1-Acylglycerol => Glycerol. 1-Acylglycerol + H2O <=> Glycerol + Fatty acid (R01351, EC 3.1.1.23). Catalysed by acylglycerol lipase: YJU3 (AWJ20_5274); acylglycerol lipase: AWJ20_2456.

Further reactions:
- sn-Glycerol 3-phosphate => Glycerol. sn-Glycerol 3-phosphate + H2O <=> Glycerol + Orthophosphate (R00841, EC 3.1.3.21). Catalysed by glycerol-1-phosphatase: GPP2 (AWJ20_3094).
- Glycerol => sn-Glycerol 3-phosphate. ATP + Glycerol <=> ADP + sn-Glycerol 3-phosphate (R00847, EC 2.7.1.30). Catalysed by glycerol kinase: GUT1 (AWJ20_4926).
- 1,2-Diacyl-sn-glycerol => Triacylglycerol. Phospholipid + 1,2-Diacyl-sn-glycerol <=> Lysophospholipid + Triacylglycerol (R05333, EC 2.3.1.158). Catalysed by phospholipid:diacylglycerol acyltransferase: LRO1 (AWJ20_3581).
- Glycerone => Glycerone phosphate. ATP + Glycerone <=> ADP + Glycerone phosphate (R01011, EC 2.7.1.29). Catalysed by triose/dihydroxyacetone kinase / FAD-AMP lyase (cyclizing): DAK1 (AWJ20_2310), DAK2 (AWJ20_3444).
- D-Glyceraldehyde <=> D-Glycerate. D-Glyceraldehyde + NAD+ + H2O <=> D-Glycerate + NADH + H+ (R01752, EC 1.2.1.3). Catalysed by aldehyde dehydrogenase (NAD+): ALD4 (AWJ20_1758), ALD2 (AWJ20_1884), ALD5 (AWJ20_1916), HFD1 (AWJ20_4602).
- D-Glycerate => 3-Phospho-D-glycerate. ATP + D-Glycerate <=> ADP + 3-Phospho-D-glycerate (R01514, EC 2.7.1.31). Catalysed by D-glycerate 3-kinase: TDA10 (AWJ20_4520).
- Glycerol <=> Glycerone. Glycerol + NADP+ <=> Glycerone + NADPH + H+ (R01039, EC 1.1.1.156). Catalysed by glycerol 2-dehydrogenase (NADP+): GCY1 (AWJ20_273), YPR1 (AWJ20_3842), YPR1 (AWJ20_4009).
- Glycerol <=> D-Glyceraldehyde. Glycerol + NADP+ <=> D-Glyceraldehyde + NADPH + H+ (R01041, EC 1.1.1.2). Catalysed by alcohol dehydrogenase (NADP+): ADH6 (AWJ20_360).

Modules complete in this genome:
- Acylglycerol degradation (M00098)
- Triacylglycerol biosynthesis (M00089)
